DNA replication in Octopus sinensis

Class: Genetic information processing. Proteins placed by automatic annotation (unreviewed entries).

Member: ribonucleoside-diphosphate reductase (EC 1.17.4.1). Genes: LOC115213935 (A0A6P7SKG5)
  a 2'-deoxyribonucleoside 5'-diphosphate + [thioredoxin]-disulfide + H2O = a ribonucleoside 5'-diphosphate + [thioredoxin]-dithiol [RHEA:23252]
